Organism: Weeksella virosa DSM 16922. Proteins placed by automatic annotation (unreviewed entries).

Sub-pathway: UMP from uracil
Step 1 of 1: uracil phosphoribosyltransferase (EC 2.4.2.9). Genes: upp (Weevi_0894, F0P1H8)
  UMP + diphosphate = 5-phospho-alpha-D-ribose 1-diphosphate + uracil [RHEA:13017]

Sub-pathway: UMP from uridine
Step 1 of 1: uridine/cytidine kinase (EC 2.7.1.48). Genes: Weevi_1813 (F0P0K4)
  cytidine + ATP = CMP + ADP + H(+) [RHEA:24674]
  uridine + ATP = UMP + ADP + H(+) [RHEA:16825]

Pathway: UMP biosynthesis via salvage pathway (pyrimidine metabolism) in Weeksella virosa DSM 16922.
